One subsystem of AGORA2 Enterococcus faecalis ERR1203928, a genome-scale metabolic model of Enterococcus faecalis ERR1203928, version 2.01: 11 reactions and 15 genes.

1. N-Acetylglucosamine Kinase, EC 2.7.1.59
   N-acetyl-D-glucosamine + ATP → N-acetyl-D-glucosamine 6-phosphate(2-) + ADP + H+  (cytosol)

2. N-Acetylglucosamine-6-Phosphate Deacetylase, EC 3.5.1.25
   N-acetyl-D-glucosamine 6-phosphate(2-) + H2O → Acetate + D-Glucosamine 6-phosphate  (cytosol)
   Genes: ERR1203928.contigs.RAST.CDS.2004

3. Glucosamine-6-Phosphate Deaminase, EC 3.5.99.6
   D-Glucosamine 6-phosphate + H2O → D-Fructose 6-phosphate + Ammonium  (cytosol)
   Genes: ERR1203928.contigs.RAST.CDS.1078 or ERR1203928.contigs.RAST.CDS.1093

4. Glutamine-Fructose-6-Phosphate Transaminase, EC 2.6.1.16
   D-Fructose 6-phosphate + L-glutamine → D-Glucosamine 6-phosphate + L-glutamate  (cytosol)
   Genes: ERR1203928.contigs.RAST.CDS.1630

5. N-acetylmannosamine 6-phosphate epimerase, EC 5.1.3.9
   N-acetyl-D-mannosamine 6-phosphate(2-) ⇌ N-acetyl-D-glucosamine 6-phosphate(2-)  (cytosol)
   Genes: ERR1203928.contigs.RAST.CDS.92

6. UDP-N-Acetylglucosamine Diphosphorylase, EC 2.7.7.23
   N-Acetyl-D-glucosamine 1-phosphate + H+ + UTP → Diphosphate + UDP-N-acetyl-alpha-D-glucosamine(2-)  (cytosol)
   Genes: ERR1203928.contigs.RAST.CDS.555 and ERR1203928.contigs.RAST.CDS.555

7. UDP-N-acetylglucosamine 2-epimerase, EC 5.1.3.14
   UDP-N-acetyl-alpha-D-glucosamine(2-) ⇌ UDP-N-acetyl-D-mannosamine  (cytosol)
   Genes: ERR1203928.contigs.RAST.CDS.324

8. beta-1,4-N-acetylmannosaminyltransferase, EC 2.4.1.187
   UDP-N-acetyl-D-mannosamine + Undecaprenyl diphospho N-acetyl-glucosamine ⇌ N-Acetyl-beta-D-mannosaminyl-1,4-N-acetyl-D- glucosaminyldiphosphoundecaprenol + H+ + UDP  (cytosol)

9. UDP-N-acetyl-D-glucosamine 2-epimerase (Hydrolysis), EC 3.2.1.183, 5.1.3.14, 5.1.3.7
   H2O + UDP-N-acetyl-alpha-D-glucosamine(2-) ⇌ N-acetyl-D-mannosamine + H+ + UDP  (cytosol)
   Genes: ERR1203928.contigs.RAST.CDS.324

10. UDP-N-Acetylglucosamine 4-Epimerase, EC 5.1.3.7
   UDP-N-acetyl-alpha-D-glucosamine(2-) ⇌ UDP-N-acetyl-D-galactosamine(2-)  (cytosol)
   Genes: ERR1203928.contigs.RAST.CDS.1427 or ERR1203928.contigs.RAST.CDS.2836 or ERR1203928.contigs.RAST.CDS.1645 or ERR1203928.contigs.RAST.CDS.727 or ERR1203928.contigs.RAST.CDS.1765 or ERR1203928.contigs.RAST.CDS.29

11. UDP-N-acetylglucosamine 1-carboxyvinyltransferase (EC 2.5.1.7)
   Phosphoenolpyruvate + UDP-N-acetyl-alpha-D-glucosamine(2-) ⇌ phosphate + UDP-N-acetyl-3-O-(1-carboxyvinyl)-D-glucosamine  (cytosol)
   Genes: ERR1203928.contigs.RAST.CDS.1862 or ERR1203928.contigs.RAST.CDS.2616

Genes: ERR1203928.contigs.RAST.CDS.2004, ERR1203928.contigs.RAST.CDS.92, ERR1203928.contigs.RAST.CDS.1078, ERR1203928.contigs.RAST.CDS.1093, ERR1203928.contigs.RAST.CDS.1630, ERR1203928.contigs.RAST.CDS.324, ERR1203928.contigs.RAST.CDS.1427, ERR1203928.contigs.RAST.CDS.2836, ERR1203928.contigs.RAST.CDS.1645, ERR1203928.contigs.RAST.CDS.727, ERR1203928.contigs.RAST.CDS.1765, ERR1203928.contigs.RAST.CDS.29, ERR1203928.contigs.RAST.CDS.1862, ERR1203928.contigs.RAST.CDS.2616, ERR1203928.contigs.RAST.CDS.555

Subsystem: Aminosugar metabolism